Organism: Cenchrus purpureus
Source: MapMan bin assignment (PLAZA 5.0)

Genes assigned to this bin (2):
- GWHGAORA023871
- GWHGAORA059304

MapMan bin: DNA damage response > nonhomologous end-joining (NHEJ) repair > protein ADP-ribosyltransferase (PARP3)
Identifier: 14.4.4
Parent bin: DNA damage response > nonhomologous end-joining (NHEJ) repair
